# Cell cycle organisation > organelle division > mitochondrion and peroxisome division > mitochondrial fission factor (NETWORK/ELM1)

Organism: Fragaria vesca
Source: MapMan bin assignment (PLAZA 5.0)

Genes assigned to this bin (2):
- FvH4_3g25550
- FvH4_6g19490

Identifier: 13.6.2.4
Parent bin: Cell cycle organisation > organelle division > mitochondrion and peroxisome division
